Pyridoxine 5'-phosphate biosynthesis in Nocardioides turkmenicus

Class: Cofactor biosynthesis. Proteins placed by automatic annotation (unreviewed entries).

Sub-pathway: pyridoxine 5'-phosphate from D-erythrose 4-phosphate
Step 3 of 5: phosphoserine transaminase (EC 2.6.1.52). Genes: serC (G5C66_08595, A0A6M1QZF4)
  O-phospho-L-serine + 2-oxoglutarate = 3-phosphooxypyruvate + L-glutamate [RHEA:14329]
  4-(phosphooxy)-L-threonine + 2-oxoglutarate = (R)-3-hydroxy-2-oxo-4-phosphooxybutanoate + L-glutamate [RHEA:16573]
